Lipoate biosynthesis in Hydrogenophilus thermoluteolus TH-1

Genome GCF_003574215.1 (Other_Proteobacteria); 2 of 3 orthologous groups present.

- LipA, Lipoate synthase (COG0320; EC 2.8.1.8): HPTL_RS00550 (WP_119334229.1, 333 aa)
- LipB, Lipoate-protein ligase B (COG0321; EC 2.3.1.181): HPTL_RS00545 (WP_232000040.1, 217 aa)
Not found in this genome: LplA (COG0095)
